One subsystem of KBase model GCF_000299115.1, a genome-scale metabolic model of alpha proteobacterium HIMB59: 11 reactions and 11 genes.
The model file names no subsystems; reactions are grouped by the subsystem or pathway that their identifiers have in BiGG, VMH, KEGG or MetaCyc, so a group may be only a fragment of its pathway.

1. 5-Amino-2-oxopentanoate:2-oxoglutarate aminotransferase, EC 2.6.1.9
   2-Oxoglutarate + L-histidinol-phosphate ⇌ L-Glutamate + imidazole acetol-phosphate  (cytosol)
   Genes: HIMB59_RS03535

2. 1-(5-phospho-D-ribosyl)-ATP:diphosphate phospho-alpha-D-ribosyl-transferase, EC 2.4.2.17
   ATP + PRPP → PPi + H+ + Phosphoribosyl-ATP  (cytosol)
   Genes: HIMB59_RS04200

3. Phosphoribosyl-ATP pyrophosphohydrolase, EC 3.6.1.31
   H2O + Phosphoribosyl-ATP → PPi + 2 H+ + Phosphoribosyl-AMP  (cytosol)
   Genes: HIMB59_RS06410

4. 1-(5-phospho-D-ribosyl)-AMP 1,6-hydrolase, EC 3.5.4.19
   H2O + Phosphoribosyl-AMP ⇌ phosphoribosylformiminoaicar-phosphate  (cytosol)
   Genes: HIMB59_RS06410

5. N-(5'-Phospho-D-ribosylformimino)-5-amino-1- (5''-phospho-D-ribosyl)-4-imidazolecarboxamide ketol-isomerase, EC 5.3.1.16
   H+ + phosphoribosylformiminoaicar-phosphate ⇌ phosphoribulosylformimino-AICAR-phosphate  (cytosol)
   Genes: HIMB59_RS01905

6. Imidazole-glycerol-3-phosphate synthase, EC 2.4.2.-, 4.1.3.-, 4.3.2.10
   L-Glutamine + phosphoribulosylformimino-AICAR-phosphate → L-Glutamate + 2 H+ + D-erythro-imidazol-glycerol-phosphate + AICAR  (cytosol)
   Genes: HIMB59_RS01910 and HIMB59_RS01900

7. D-erythro-1-(Imidazol-4-yl)glycerol 3-phosphate hydro-lyase, EC 4.2.1.19
   D-erythro-imidazol-glycerol-phosphate → H2O + imidazole acetol-phosphate  (cytosol)
   Genes: HIMB59_RS01895

8. Imidazole acetaldehyde:NAD+ oxidoreductase, EC 1.2.1.3
   H2O + NAD + Imidazole acetaldehyde → NADH + 2 H+ + 4-Imidazoleacetate  (cytosol)
   Genes: HIMB59_RS02535 and HIMB59_RS05545 and HIMB59_RS04100

9. L-Histidinol-phosphate phosphohydrolase, EC 3.1.3.15
   H2O + L-histidinol-phosphate → Phosphate + L-Histidinol  (cytosol)

10. L-Histidinol:NAD+ oxidoreductase, EC 1.1.1.23
   NAD + L-Histidinol ⇌ NADH + H+ + L-Histidinal  (cytosol)
   Genes: HIMB59_RS04205

11. L-Histidinal:NAD+ oxidoreductase, EC 1.1.1.23
   H2O + NAD + L-Histidinal → NADH + 2 H+ + L-Histidine  (cytosol)
   Genes: HIMB59_RS04205

Genes: HIMB59_RS03535, HIMB59_RS04200, HIMB59_RS04205, HIMB59_RS06410, HIMB59_RS01905, HIMB59_RS01910, HIMB59_RS01900, HIMB59_RS02535, HIMB59_RS05545, HIMB59_RS04100, HIMB59_RS01895

Subsystem: Histidine metabolism